# Nutrient uptake > nitrogen assimilation > nitrate uptake system

Organism: Ananas comosus
Source: MapMan bin assignment (PLAZA 5.0)

Nutrient uptake > nitrogen assimilation > nitrate uptake system > nitrate transceptor (NRT1.1) (2):
Aco013262 LOC109707931

Nutrient uptake > nitrogen assimilation > nitrate uptake system > signalling factor (NRG2) (1):
- Aco012862

Nutrient uptake > nitrogen assimilation > nitrate uptake system > nitrate-CPK-NLP signalling network (1):
- Aco005792

Nutrient uptake > nitrogen assimilation > nitrate uptake system > nitrate transporter (NRT2) (3):
Aco010201, LOC109716894, LOC109717511

Nutrient uptake > nitrogen assimilation > nitrate uptake system > regulatory factor (NRT3) (1):
Aco003577

Identifier: 25.1.2
Parent bin: Nutrient uptake > nitrogen assimilation
Child terms with annotated genes: Nutrient uptake > nitrogen assimilation > nitrate uptake system > nitrate transceptor (NRT1.1) (2); Nutrient uptake > nitrogen assimilation > nitrate uptake system > signalling factor (NRG2) (1); Nutrient uptake > nitrogen assimilation > nitrate uptake system > nitrate-CPK-NLP signalling network (1); Nutrient uptake > nitrogen assimilation > nitrate uptake system > nitrate transporter (NRT2) (3); Nutrient uptake > nitrogen assimilation > nitrate uptake system > regulatory factor (NRT3) (1)
